Pathway: Phagosome - Runella rosea
KEGG pathway run04145
Organism: Runella rosea (Prokaryotes > Bacteria > Bacteroidota > Runella)
Derived from the reference map by orthology, which does not show that the pathway is active here.
Class: Cellular Processes > Transport and catabolism

Phagocytosis is the process of taking in relatively large particles by a cell, and is a central mechanism in the tissue remodeling, inflammation, and defense against infectious agents. A phagosome is formed when the specific receptors on the phagocyte surface recognize ligands on the particle surface. After formation, nascent phagosomes progressively acquire digestive characteristics. This maturation of phagosomes involves regulated interaction with the other membrane organelles, including recycling endosomes, late endosomes and lysosomes. The fusion of phagosomes and lysosomes releases toxic products that kill most bacteria and degrade them into fragments. However, some bacteria have strategies to escape the bactericidal mechanisms associated with phagocytosis and survive within host phagocytes.

Genes:
* DR864_07255: hypothetical protein [K01371; EC 3.4.22.38]
* DR864_05305: alkaline phosphatase [K01077; EC 3.1.3.1]
